Organism: Rattus norvegicus (translated from human by orthology)

Regulation collected from pathway and interaction resources:
1. A0A0G2JSI8 regulates transcription of [this gene product] [HTRIdb; PMID 20610535]

Target: Zfp532
Identifier: A0A0G2JZQ5